One subsystem of EMBL GEMs Acholeplasma palmae J233, a genome-scale metabolic model of Acholeplasma palmae J233: 16 reactions and 20 genes.
The model file names no subsystems; reactions are grouped by the subsystem or pathway that their identifiers have in BiGG, VMH, KEGG or MetaCyc, so a group may be only a fragment of its pathway.

1. Enolase, EC 4.2.1.11
   D-Glycerate 2-phosphate <=> H2O + Phosphoenolpyruvate  (cytosol)
   Genes: WP_026660709.1

2. Pyruvate kinase, EC 2.7.1.40
   ADP + H+ + Phosphoenolpyruvate => ATP + Pyruvate  (cytosol)
   Genes: WP_030003640.1

3. L-lactate dehydrogenase, EC 1.1.1.27
   L-Lactate + NAD+ <=> H+ + NADH + Pyruvate  (cytosol)
   Genes: WP_026660019.1

4. Pyruvate dehydrogenase, EC 2.3.1.12
   CoA + NAD+ + Pyruvate => Acetyl-CoA + CO2 + NADH  (cytosol)
   Genes: WP_026654717.1 and WP_026654724.1 and WP_026654733.1 and WP_026654741.1

5. Phosphoglycerate mutase, EC 5.4.2.12
   D-Glycerate 2-phosphate <=> 3-Phospho-D-glycerate  (cytosol)
   Genes: WP_026660717.1 or WP_084600837.1

6. Phosphoglycerate kinase, EC 2.7.2.3
   3-Phospho-D-glycerate + ATP <=> 3-Phospho-D-glyceroyl phosphate + ADP  (cytosol)
   Genes: WP_026655381.1

7. Glyceraldehyde-3-phosphate dehydrogenase, EC 1.2.1.59
   Glyceraldehyde 3-phosphate + NAD+ + Phosphate <=> 3-Phospho-D-glyceroyl phosphate + H+ + NADH  (cytosol)
   Genes: WP_026655613.1

8. Fructose-bisphosphate aldolase, EC 4.1.2.13
   D-Fructose 1,6-bisphosphate <=> Dihydroxyacetone phosphate + Glyceraldehyde 3-phosphate  (cytosol)
   Genes: WP_030003863.1

9. Triose-phosphate isomerase, EC 5.3.1.1
   Dihydroxyacetone phosphate <=> Glyceraldehyde 3-phosphate  (cytosol)
   Genes: WP_026655402.1

10. Glucose-6-phosphate phosphatase, EC 3.1.3.9
   D-Glucose 6-phosphate + H2O => D-Glucose + Phosphate  (cytosol)
   Genes: WP_026657030.1 or WP_026657157.1

11. Hexokinase (D-glucose:ATP), EC 2.7.1.2
   ATP + D-Glucose => ADP + D-Glucose 6-phosphate + H+  (cytosol)

12. Glucose-6-phosphate isomerase, EC 5.3.1.9
   D-Glucose 6-phosphate <=> D-Fructose 6-phosphate  (cytosol)
   Genes: WP_026654513.1

13. Phosphofructokinase, EC 2.7.1.11
   ATP + D-Fructose 6-phosphate => ADP + D-Fructose 1,6-bisphosphate + H+  (cytosol)
   Genes: WP_030003641.1 or WP_030003644.1

14. Glycogen phosphorylase
   Glycogen + Phosphate => D-Glucose 1-phosphate  (cytosol)

15. Glucose-1-phosphate adenylyltransferase, EC 2.7.7.27
   ATP + D-Glucose 1-phosphate + H+ => ADPglucose + Diphosphate  (cytosol)
   Genes: WP_026659165.1

16. Glycogen synthase (ADPGlc), EC 2.4.1.21
   ADPglucose => ADP + Glycogen + H+  (cytosol)
   Genes: WP_084600859.1

Genes: WP_026660709.1, WP_030003863.1, WP_026657030.1, WP_026657157.1, WP_026655613.1, WP_084600859.1, WP_026659165.1, WP_026660019.1, WP_026654717.1, WP_026654724.1, WP_026654733.1, WP_026654741.1, WP_030003641.1, WP_030003644.1, WP_026654513.1, WP_026655381.1, WP_026660717.1, WP_084600837.1, WP_030003640.1, WP_026655402.1

Subsystem: Glycolysis / Gluconeogenesis